One subsystem of KBase model GCF_000317795.1, a genome-scale metabolic model of Caldisphaera lagunensis DSM 15908: 3 reactions and 3 genes.
The model file names no subsystems; reactions are grouped by the subsystem or pathway that their identifiers have in BiGG, VMH, KEGG or MetaCyc, so a group may be only a fragment of its pathway.

reaction | equation | compartment | EC | gene rule | PMID
3-Oxopropanoate:NAD+ oxidoreductase (decarboxylating, CoA-acetylating) | NAD + CoA + 3-Oxopropanoate ⇌ NADH + CO2 + Acetyl-CoA | cytosol | 1.2.1.18, 1.2.1.27 | CALAG_RS00895 | -
3-Hydroxypropionyl-CoA hydro-lyase | 3-Hydroxypropanoyl-CoA ⇌ H2O + Acrylyl-CoA | cytosol | 4.2.1.116, 4.2.1.17 | CALAG_RS01915 and CALAG_RS00310 | -
beta-alanine:2-oxoglutarate aminotransferase | L-Glutamate + 3-Oxopropanoate → 2-Oxoglutarate + beta-Alanine | cytosol | 2.6.1.19, 2.6.1.55 | - | -

Subsystem: beta-Alanine metabolism